Organism: Mus musculus (translated from human by orthology)
Evidence: text mining, prediction, high-throughput screens or automatic expansion of pathway diagrams; not curated as such by hand

Text-mined or predicted regulation:
- Myb induces transcription of [this gene product] [ExTRI; PMID 17311813]
- Myc (Myc proto-oncogene protein) induces transcription of [this gene product] [ExTRI; PMID 16636146]
- Neurog3 (Neurogenin-3) induces transcription of [this gene product] [ExTRI, GEREDB; PMID 19882138]
- Transcription factors without a cited paper, each regulates transcription of [this gene product]: Cebpa, Foxa1, Hnf4a [ARACNe-GTEx, PAZAR, DoRothEA confidence D]; Ctcf, E2f1, Egr1, Esr1, Gata3, Mitf, Stat1, Tfap2c [PAZAR, DoRothEA confidence D]; Mbd2, Sox9 [ReMap, DoRothEA confidence D]

Target: Ovol1
Identifier: Q9WTJ2
Protein name: Putative transcription factor Ovo-like 1